# RNA biosynthesis > RNA polymerase II-dependent transcription > transcription elongation > ELONGATOR transcription elongation complex > component ELP5

Organism: Oryza sativa Kitaake
Source: MapMan bin assignment (PLAZA 5.0)

Genes assigned to this bin (1):
- OsKitaake03g078200

Identifier: 15.3.5.2.5
Parent bin: RNA biosynthesis > RNA polymerase II-dependent transcription > transcription elongation > ELONGATOR transcription elongation complex
